Spermidine biosynthesis in Halolactibacillus alkaliphilus

Class: Amine and polyamine biosynthesis. Proteins placed by automatic annotation (unreviewed entries).

Sub-pathway: spermidine from putrescine
Step 1 of 1: spermidine synthase (EC 2.5.1.16). Genes: speE (HAL01_14960, A0A511X259)
  S-adenosyl 3-(methylsulfanyl)propylamine + putrescine = S-methyl-5'-thioadenosine + spermidine + H(+) [RHEA:12721]
